# Coenzyme metabolism > iron-sulfur cluster assembly machinery > mitochondrial ISC system > transfer phase > chaperone (HSCB)

Organism: Arabidopsis thaliana
Source: MapMan bin assignment (PLAZA 5.0)

Genes assigned to this bin (1):
- AT5G06410 (DNAJ heat shock N-terminal domain-containing protein)

Identifier: 7.11.2.2.6
Parent bin: Coenzyme metabolism > iron-sulfur cluster assembly machinery > mitochondrial ISC system > transfer phase
